A KEGG organism pathway
Organism: Xanthomonas vasicola pv. vasculorum (Prokaryotes > Bacteria > other Gammaproteobacteria > Xanthomonas)
Derived from the reference map by orthology, which does not show that the pathway is active here.

[Reaction sequence 1]
1. Pyruvate => (S)-2-Acetolactate. (S)-2-Acetolactate + CO2 <=> 2 Pyruvate (R00226, EC 2.2.1.6). Catalysed by acetolactate synthase I/II/III large subunit: C7V42_17790; acetolactate synthase II small subunit: C7V42_17795.
2. (S)-2-Acetolactate <=> 3-Hydroxy-3-methyl-2-oxobutanoic acid (R05071, EC 1.1.1.86). Catalysed by ketol-acid reductoisomerase: C7V42_17785.
3. 3-Hydroxy-3-methyl-2-oxobutanoic acid <=> (R)-2,3-Dihydroxy-3-methylbutanoate. (R)-2,3-Dihydroxy-3-methylbutanoate + NADP+ <=> 3-Hydroxy-3-methyl-2-oxobutanoic acid + NADPH + H+ (R04440, EC 1.1.1.86). Catalysed by ketol-acid reductoisomerase: C7V42_17785.
- Alternative to steps 2-3: (S)-2-Acetolactate => (R)-2,3-Dihydroxy-3-methylbutanoate. (R)-2,3-Dihydroxy-3-methylbutanoate + NADP+ <=> (S)-2-Acetolactate + NADPH + H+ (R04439, EC 1.1.1.86). Catalysed by ketol-acid reductoisomerase: C7V42_17785.
4. (R)-2,3-Dihydroxy-3-methylbutanoate => 3-Methyl-2-oxobutanoic acid. (R)-2,3-Dihydroxy-3-methylbutanoate <=> 3-Methyl-2-oxobutanoic acid + H2O (R04441, EC 4.2.1.9). Catalysed by dihydroxy-acid dehydratase: C7V42_01695.
5. 3-Methyl-2-oxobutanoic acid => L-Valine. L-Valine + 2-Oxoglutarate <=> 3-Methyl-2-oxobutanoic acid + L-Glutamate (R01214, EC 2.6.1.42). Catalysed by branched-chain amino acid aminotransferase: C7V42_05025.
6. New starting compound: 2-Oxobutanoate => (S)-2-Aceto-2-hydroxybutanoate. Pyruvate + 2-Oxobutanoate <=> (S)-2-Aceto-2-hydroxybutanoate + CO2 (R08648, EC 2.2.1.6). Catalysed by acetolactate synthase I/II/III large subunit: C7V42_17790; acetolactate synthase II small subunit: C7V42_17795.
7. (S)-2-Aceto-2-hydroxybutanoate <=> (R)-3-Hydroxy-3-methyl-2-oxopentanoate (R05069, EC 1.1.1.86). Catalysed by ketol-acid reductoisomerase: C7V42_17785.
8. (R)-3-Hydroxy-3-methyl-2-oxopentanoate <=> (R)-2,3-Dihydroxy-3-methylpentanoate. (R)-2,3-Dihydroxy-3-methylpentanoate + NADP+ <=> (R)-3-Hydroxy-3-methyl-2-oxopentanoate + NADPH + H+ (R05068, EC 1.1.1.86). Catalysed by ketol-acid reductoisomerase: C7V42_17785.
9. (R)-2,3-Dihydroxy-3-methylpentanoate => (S)-3-Methyl-2-oxopentanoic acid. (R)-2,3-Dihydroxy-3-methylpentanoate <=> (S)-3-Methyl-2-oxopentanoic acid + H2O (R05070, EC 4.2.1.9). Catalysed by dihydroxy-acid dehydratase: C7V42_01695.
10. (S)-3-Methyl-2-oxopentanoic acid => L-Isoleucine. L-Isoleucine + 2-Oxoglutarate <=> (S)-3-Methyl-2-oxopentanoic acid + L-Glutamate (R02199, EC 2.6.1.42). Catalysed by branched-chain amino acid aminotransferase: C7V42_05025.

[Reaction sequence 2]
1. 3-Methyl-2-oxobutanoic acid + Acetyl-CoA => alpha-Isopropylmalate. alpha-Isopropylmalate + CoA <=> Acetyl-CoA + 3-Methyl-2-oxobutanoic acid + H2O (R01213, EC 2.3.3.13). Catalysed by 2-isopropylmalate synthase: C7V42_17805.
2. alpha-Isopropylmalate <=> (2R,3S)-3-Isopropylmalate. alpha-Isopropylmalate <=> 2-Isopropylmaleate + H2O (R03968, EC 4.2.1.33). Catalysed by 3-isopropylmalate/(R)-2-methylmalate dehydratase large subunit: leuC (C7V42_17825); 3-isopropylmalate/(R)-2-methylmalate dehydratase small subunit: leuD (C7V42_17820). Then: (2R,3S)-3-Isopropylmalate <=> 2-Isopropylmaleate + H2O (R04001, EC 4.2.1.33). Catalysed by 3-isopropylmalate/(R)-2-methylmalate dehydratase large subunit: leuC; 3-isopropylmalate/(R)-2-methylmalate dehydratase small subunit: leuD.
3. (2R,3S)-3-Isopropylmalate => 4-Methyl-2-oxopentanoate. (2R,3S)-3-Isopropylmalate + NAD+ <=> (2S)-2-Isopropyl-3-oxosuccinate + NADH + H+ (R04426, EC 1.1.1.85). Catalysed by 3-isopropylmalate dehydrogenase: leuB (C7V42_17810). Then: 4-Methyl-2-oxopentanoate + CO2 <=> (2S)-2-Isopropyl-3-oxosuccinate (R01652). Non-enzymatic.

[Reaction sequence 3 (genes listed for only part of it)]
1. Pyruvate => (R)-2-Methylmalate. Reaction R07399. No gene is listed for this step.
2. (R)-2-Methylmalate => 2-Methylmaleate. (R)-2-Methylmalate <=> 2-Methylmaleate + H2O (R03896, EC 4.2.1.35). Catalysed by 3-isopropylmalate/(R)-2-methylmalate dehydratase large subunit: leuC; 3-isopropylmalate/(R)-2-methylmalate dehydratase small subunit: leuD.
3. 2-Methylmaleate => D-erythro-3-Methylmalate. 2-Methylmaleate + H2O <=> D-erythro-3-Methylmalate (R03898, EC 4.2.1.35). Catalysed by 3-isopropylmalate/(R)-2-methylmalate dehydratase large subunit: leuC; 3-isopropylmalate/(R)-2-methylmalate dehydratase small subunit: leuD.
4. D-erythro-3-Methylmalate => 2-Oxobutanoate. 2-Oxobutanoate + CO2 + NADH + H+ <=> D-erythro-3-Methylmalate + NAD+ (R00994, EC 1.1.1.85). Catalysed by 3-isopropylmalate dehydrogenase: leuB.

[Further reactions]
- L-Threonine => 2-Oxobutanoate. L-Threonine <=> 2-Oxobutanoate + Ammonia (R00996, EC 4.3.1.19). Catalysed by threonine dehydratase: C7V42_01870, C7V42_17800.
- 3-Methyl-2-oxobutanoic acid <=> L-Valine. L-Valine + Pyruvate <=> 3-Methyl-2-oxobutanoic acid + L-Alanine (R01215, EC 2.6.1.66). Catalysed by alanine-synthesizing transaminase: C7V42_18075.
- 3-Methyl-2-oxobutanoic acid => L-Valine. L-Valine + H2O + NAD+ <=> 3-Methyl-2-oxobutanoic acid + Ammonia + NADH + H+ (R01434, EC 1.4.1.9). Catalysed by leucine dehydrogenase: C7V42_07315.
- (S)-3-Methyl-2-oxopentanoic acid => L-Isoleucine. L-Isoleucine + NAD+ + H2O <=> (S)-3-Methyl-2-oxopentanoic acid + Ammonia + NADH + H+ (R02196, EC 1.4.1.9). Catalysed by leucine dehydrogenase: C7V42_07315.
- L-Leucine <=> 4-Methyl-2-oxopentanoate. L-Leucine + H2O + NAD+ <=> 4-Methyl-2-oxopentanoate + Ammonia + NADH + H+ (R01088, EC 1.4.1.9). Catalysed by leucine dehydrogenase: C7V42_07315.
- L-Leucine <=> 4-Methyl-2-oxopentanoate. L-Leucine + 2-Oxoglutarate <=> 4-Methyl-2-oxopentanoate + L-Glutamate (R01090, EC 2.6.1.42). Catalysed by branched-chain amino acid aminotransferase: C7V42_05025.

The pathway described above: Valine, leucine and isoleucine biosynthesis - Xanthomonas vasicola pv. vasculorum
KEGG pathway xva00290
Class: Metabolism > Amino acid metabolism

[Modules complete in this genome]
- Valine/isoleucine biosynthesis, pyruvate => valine / 2-oxobutanoate => isoleucine (M00019)
- Isoleucine biosynthesis, threonine => 2-oxobutanoate => isoleucine (M00570)
- Leucine biosynthesis, 2-oxoisovalerate => 2-oxoisocaproate (M00432)
